Protoheme biosynthesis in Mycolicibacterium aurum

Class: Porphyrin-containing compound metabolism. Proteins placed by automatic annotation (unreviewed entries).

Member: coproporphyrinogen III oxidase (coproporphyrin-forming) (EC 1.3.3.15). Genes: hemY (NCTC10437_02323, A0A448IP07)
  coproporphyrinogen III + 3 O2 = coproporphyrin III + 3 H2O2 [RHEA:43436]
Member: coproporphyrin ferrochelatase (EC 4.99.1.9). Genes: hemH (NCTC10437_02606, A0A448IQI0)
  Fe-coproporphyrin III + 2 H(+) = coproporphyrin III + Fe(2+) [RHEA:49572]
